Organism: Prevotella micans F0438. Proteins placed by automatic annotation (unreviewed entries).

Member: aldose 1-epimerase (EC 5.1.3.3). Genes: HMPREF9140_00315 (H1Q077)
  alpha-D-glucose = beta-D-glucose [RHEA:10264]

Pathway: hexose metabolism (carbohydrate metabolism) in Prevotella micans F0438.
